# Lipid metabolism > lipid degradation > fatty acid degradation > alpha-oxidation

Organism: Amborella trichopoda
Source: MapMan bin assignment (PLAZA 5.0)

Lipid metabolism > lipid degradation > fatty acid degradation > alpha-oxidation > alpha dioxygenase (2):
ATR0326G032, ATR1149G078

Identifier: 5.7.3.4
Parent bin: Lipid metabolism > lipid degradation > fatty acid degradation
Child terms with annotated genes: Lipid metabolism > lipid degradation > fatty acid degradation > alpha-oxidation > alpha dioxygenase (2)
